Pentose phosphate pathway in Tolypocladium ophioglossoides CBS 100239

Class: Carbohydrate degradation. Proteins placed by automatic annotation (unreviewed entries).

Sub-pathway: D-ribose 5-phosphate from D-ribulose 5-phosphate (non-oxidative stage)
Step 1 of 1: ribose-5-phosphate isomerase (EC 5.3.1.6). Genes: TOPH_03680 (A0A0L0ND22)
  aldehydo-D-ribose 5-phosphate = D-ribulose 5-phosphate [RHEA:14657]

Sub-pathway: D-glyceraldehyde 3-phosphate and beta-D-fructose 6-phosphate from D-ribose 5-phosphate and D-xylulose 5-phosphate (non-oxidative stage)
Step 2 of 3: transaldolase (EC 2.2.1.2). Genes: TOPH_05514 (A0A0L0N700), TOPH_03871 (A0A0L0NCH3)
  D-sedoheptulose 7-phosphate + D-glyceraldehyde 3-phosphate = D-erythrose 4-phosphate + beta-D-fructose 6-phosphate [RHEA:17053]

Sub-pathway: D-ribulose 5-phosphate from D-glucose 6-phosphate (oxidative stage)
Step 1 of 3: glucose-6-phosphate dehydrogenase (NADP(+)) (EC 1.1.1.49); glucose-6-phosphate dehydrogenase [NAD(P)(+)] (EC 1.1.1.363). Genes: TOPH_04869 (A0A0L0N8I7)
  D-glucose 6-phosphate + NADP(+) = 6-phospho-D-glucono-1,5-lactone + NADPH + H(+) [RHEA:15841]
Step 2 of 3: 6-phosphogluconolactonase (EC 3.1.1.31). Genes: TOPH_00526 (A0A0L0NMK1)
  6-phospho-D-glucono-1,5-lactone + H2O = 6-phospho-D-gluconate + H(+) [RHEA:12556]
Step 3 of 3: phosphogluconate dehydrogenase (NADP(+)-dependent, decarboxylating) (EC 1.1.1.44). Genes: TOPH_05196 (A0A0L0N7X6)
  6-phospho-D-gluconate + NADP(+) = D-ribulose 5-phosphate + CO2 + NADPH [RHEA:10116]

Sub-pathway: D-xylulose 5-phosphate from D-ribulose 5-phosphate (non-oxidative stage)
Step 1 of 1: ribulose-phosphate 3-epimerase (EC 5.1.3.1). Genes: TOPH_00040 (A0A0L0NM95)
  D-ribulose 5-phosphate = D-xylulose 5-phosphate [RHEA:13677]
